Vitamin digestion and absorption - Scomber scombrus (Atlantic mackerel)
KEGG pathway ssco04977
Organism: Scomber scombrus (Atlantic mackerel) (Eukaryotes > Animals > Fishes > other Teleostei)
Derived from the reference map by orthology, which does not show that the pathway is active here.
Class: Organismal Systems > Digestive system

Interactions and regulation (reference wiring, genes placed by orthology):
* Key: -> activation, -| inhibition, => induced expression, =| repressed expression, --- binding, -+- dissociation, ..> indirect effect, -/- lost interaction, ... state change.
* cubn --- amn
* Cyanocobalamin/Methylcobalamin/Cobamide coenzyme --- cubn
* Cyanocobalamin/Methylcobalamin/Cobamide coenzyme --- mmachc
* tcn2 --- Cyanocobalamin/Methylcobalamin/Cobamide coenzyme
* Retinol --- 133980262 [RBP2]

Genes:
* lrata (133995642): (RefSeq) lecithin retinol acyltransferase a [K00678; EC 2.3.1.135]
* si:dkey-30k22.5 (133999027): (RefSeq) lecithin retinol acyltransferase family protein [K00678; EC 2.3.1.135]
* btd (133997078): (RefSeq) biotinidase [K01435; EC 3.5.1.12]
* 133995802: LOW QUALITY PROTEIN: multidrug resistance-associated protein 1-like [K05665; EC 7.6.2.3]
* abcc1 (133999192): (RefSeq) multidrug resistance-associated protein 1 [K05665; EC 7.6.2.3]
* abcc6a (134001926): (RefSeq) multidrug resistance-associated protein 1 [K05665; EC 7.6.2.3]
* abcd4 (133997455): (RefSeq) ATP-binding cassette sub-family D member 4 isoform X1 [K05678; EC 7.6.2.8]
* 133983214: apolipoprotein A-IV-like [K08760]
* scarb1 (133995202): scavenger receptor class B, member 1 [K13885]
* slc5a6a (133997480): solute carrier family 5 (sodium-dependent multivitamin transporter), member 6 [K14386]
* slc5a6b (134001070): solute carrier family 5 (sodium-dependent multivitamin transporter), member 6 [K14386]
* apoba (134001115): apolipoprotein B [K14462]
* slc19a1 (133976456): solute carrier family 19 (folate transporter), member 1 [K14609]
* 133976398: solute carrier family 19 (thiamine transporter), member 2/3 [K14610]
* slc19a3a (133980200): solute carrier family 19 (thiamine transporter), member 2/3 [K14610]
* slc19a3b (133980608): solute carrier family 19 (thiamine transporter), member 2/3 [K14610]
* 133985258: solute carrier family 19 (thiamine transporter), member 2/3 [K14610]
* si:dkey-106n21.1 (133981925): solute carrier family 23 (nucleobase transporter), member 1 [K14611]
* slc23a4 (133982048): solute carrier family 23 (nucleobase transporter), member 1 [K14611]
* slc23a1 (133993637): solute carrier family 23 (nucleobase transporter), member 1 [K14611]
* slc46a1 (133980473): MFS transporter, PCFT/HCP family, solute carrier family 46 (folate transporter), member 1 [K14613]
* cubn (134002177): cubilin [K14616]
* lmbrd1 (133992212): LMBR1 domain-containing protein 1 [K14617]
* mmachc (133984821): (RefSeq) cyanocobalamin reductase / alkylcobalamin dealkylase [K14618; EC 1.16.1.6, 2.5.1.151]
* tcn2 (133979718): transcobalamin-2 [K14619]
* slc52a3-2b (133984029): riboflavin transporter 2 [K14620]
* slc52a3-1 (133988241): riboflavin transporter 2 [K14620]
* slc52a3-2a (133996601): riboflavin transporter 2 [K14620]
* 133997378: phospholipase B1, membrane-associated-like [K14621; EC 3.1.1.4, 3.1.1.5]
* 134001190: phospholipase B1, membrane-associated-like [K14621; EC 3.1.1.4, 3.1.1.5]
* 133980262: retinol-binding protein 2-like [K14622]
* amn (133999760): protein amnionless [K18259]
